Phospholipase D signaling pathway - Dipodomys spectabilis (banner-tailed kangaroo rat)
KEGG pathway dsp04072
Organism: Dipodomys spectabilis (banner-tailed kangaroo rat) (Eukaryotes > Animals > Mammals > Rodents)
Projected from a reference pathway through KEGG orthologs, so not all of it need apply to this organism.
Class: Environmental Information Processing > Signal transduction

Phospholipase D (PLD) is an essential enzyme responsible for the production of the lipid second messenger phosphatidic acid (PA), which is involved in fundamental cellular processes, including membrane trafficking, actin cytoskeleton remodeling, cell proliferation and cell survival. PLD activity can be stimulated by a large number of cell surface receptors and is elaborately regulated by intracellular factors, including protein kinase C isoforms, small GTPases of the ARF, Rho and Ras families and the phosphoinositide, phosphatidylinositol 4,5-bisphosphate (PIP2). The PLD-produced PA activates signaling proteins and acts as a node within the membrane to which signaling proteins translocate. Several signaling proteins, including Raf-1 and mTOR, directly bind PA to mediate translocation or activation, respectively.

## Interactions and regulation (reference wiring, genes placed by orthology)
- Key: -> activation, -| inhibition, => induced expression, =| repressed expression, --- binding, -+- dissociation, ..> indirect effect, -/- lost interaction, ... state change.
- Egf -> Egfr group (Egfr, Pdgfra, Pdgfrb, Kit, Insr)
- Egfr group -> Grb2; Shc1 group (Shc1, Shc2, Shc3, Shc4); Gab1/Gab2; Ptpn11; Pik3cb group (Pik3cb, Pik3ca, Pik3cd, Pik3r2, Pik3r1, 122123339 [PIK3CA_B_D], 122108047 [PIK3R1_2_3])
- Shc1 group -> Sos1/Sos2
- Sos1/Sos2 -> Hras group (Hras, Kras, Nras, Mras, Rras, Rras2)
- Hras group -> Ralgds group (Ralgds, 122114492 [RALGDS], 122114847 [RALGDS], 122120732 [RALGDS], 122120746 [RALGDS], 122120747 [RALGDS], 122120774 [RALGDS], 122120806 [RALGDS], 122120809 [RALGDS], 122120812 [RALGDS], 122120814 [RALGDS], 122120818 [RALGDS], 122120862 [RALGDS], 122120901 [RALGDS], 122120903 [RALGDS], 122120905 [RALGDS], 122124476 [RALGDS])
- Ralgds group -> Rala/Ralb
- Rala/Ralb -> Pld1/Pld2
- Pld1/Pld2 -> Phosphatidate
- Phosphatidate -> Mtor; Sphk2/Sphk1; Raf1; Pip5k1a/Pip5k1c/Pip5k1b
- Raf1 -> Map2k1/Map2k2 (phosphorylation)
- Map2k1/Map2k2 -> Mapk1/Mapk3 (phosphorylation)
- Sphk2/Sphk1 -> Sphingosine 1-phosphate
- Pip5k1a/Pip5k1c/Pip5k1b -> 1-Phosphatidyl-D-myo-inositol 4,5-bisphosphate
- 1-Phosphatidyl-D-myo-inositol 4,5-bisphosphate -> Pld1/Pld2
- Grb2 -> Sos1/Sos2
- Ptpn11 -> Sos1/Sos2
- Gab1/Gab2 -> Sos1/Sos2
- Pik3cb group -> Phosphatidylinositol-3,4,5-trisphosphate
- Phosphatidylinositol-3,4,5-trisphosphate -> Akt2/Akt1/Akt3; Arf1 group (Arf1, Arl17a, Arf6, 122120604 [ARF1_2]); Rhoa/122115017 [RHOA]
- Akt2/Akt1/Akt3 -| Tsc1/Tsc2 (phosphorylation)
- Tsc1/Tsc2 -| Rheb
- Rheb -> Mtor
- Rhoa/122115017 [RHOA] -> Pld1/Pld2
- Arf1 group -> Pld1/Pld2
- Pdgfa group (Pdgfa, Pdgfb, Pdgfc, Pdgfd) -> Egfr group
- Kitlg -> Egfr group
- Ins -> Egfr group
- Plcg1 -> D-myo-Inositol 1,4,5-trisphosphate; Diacylglycerol
- Diacylglycerol -> Prkca
- Prkca -> Pld1/Pld2
- F2 -> Agtr1 group (Agtr1, F2r, Grm1, Grm2, Grm3, Grm4, Grm5, Grm6, Grm7, Grm8, Avpr1a, Avpr1b, Avpr2, Lpar1, Lpar2, Lpar3, Lpar4, Lpar5, Lpar6, Ptgfr, 122107404 [CXCR1], 122107411 [CXCR2])
- Agtr1 group -> Plcb3 group (Plcb3, Plcb2, Plcb1, Plcb4) (indirect effect)
- Agtr1 group -> Gna12; Gna13; 122124612 [GNAS]/122124614 [GNAS]
- Gna12 -> Ptk2b
- Ptk2b -> Rhoa/122115017 [RHOA]
- Plcb3 group -> Diacylglycerol
- 122124612 [GNAS]/122124614 [GNAS] -> Adcy1 group (Adcy1, Adcy2, Adcy3, Adcy4, Adcy5, Adcy6, Adcy7, Adcy8, Adcy9)
- Adcy1 group -> 3',5'-Cyclic AMP
- 3',5'-Cyclic AMP -> Rapgef3/Rapgef4
- Rapgef3/Rapgef4 -> Rras/Rras2
- Rras/Rras2 -> Pld1/Pld2
- Gna13 -> Pik3cg/Pik3r6/Pik3r5
- Pik3cg/Pik3r6/Pik3r5 -> Phosphatidylinositol-3,4,5-trisphosphate
- Phosphatidylinositol-3,4,5-trisphosphate -> Cyth1 group (Cyth1, Cyth3, Cyth4, Cyth2)
- Cyth1 group -> Arf1/Arl17a/122120604 [ARF1_2]
- Arf1/Arl17a/122120604 [ARF1_2] -> Pld1/Pld2
- Agt -> Agtr1 group
- Fcer1a/Ms4a2/Fcer1g -> Fyn; Syk
- Fyn -> Gab2 (phosphorylation)
- Gab2 -> Pik3cb group
- Syk -> Gab2 (phosphorylation)
- Avp -> Agtr1 group
- Prostaglandin F2alpha -> Agtr1 group
- 1-Acyl-sn-glycerol 3-phosphate -> Agtr1 group
- L-Glutamate -> Agtr1 group
- Cxcl8 -> Agtr1 group

## Genes
- Pip5k1a (122109212): phosphatidylinositol 4-phosphate 5-kinase type-1 alpha isoform X1 [K00889; EC 2.7.1.68]
- Pip5k1c (122119559): phosphatidylinositol 4-phosphate 5-kinase type-1 gamma isoform X1 [K00889; EC 2.7.1.68]
- Pip5k1b (122124655): phosphatidylinositol 4-phosphate 5-kinase type-1 beta isoform X1 [K00889; EC 2.7.1.68]
- Dgkg (122097437): diacylglycerol kinase gamma [K00901; EC 2.7.1.107]
- Dgkq (122102196): diacylglycerol kinase theta isoform X1 [K00901; EC 2.7.1.107]
- Dgke (122103220): diacylglycerol kinase epsilon [K00901; EC 2.7.1.107]
- Dgkz (122104890): diacylglycerol kinase zeta isoform X1 [K00901; EC 2.7.1.107]
- Dgki (122105915): LOW QUALITY PROTEIN: diacylglycerol kinase iota [K00901; EC 2.7.1.107]
- Dgkd (122107377): LOW QUALITY PROTEIN: diacylglycerol kinase delta [K00901; EC 2.7.1.107]
- Dgkh (122112783): diacylglycerol kinase eta isoform X1 [K00901; EC 2.7.1.107]
- Dgkk (122121044): diacylglycerol kinase kappa [K00901; EC 2.7.1.107]
- Dgkb (122121556): diacylglycerol kinase beta isoform X1 [K00901; EC 2.7.1.107]
- Dgka (122124049): diacylglycerol kinase alpha isoform X1 [K00901; EC 2.7.1.107]
- Pik3cb (122095294): phosphatidylinositol 4,5-bisphosphate 3-kinase catalytic subunit beta isoform [K00922; EC 2.7.1.153]
- Pik3ca (122107232): phosphatidylinositol 4,5-bisphosphate 3-kinase catalytic subunit alpha isoform [K00922; EC 2.7.1.153]
- Pik3cd (122121501): phosphatidylinositol 4,5-bisphosphate 3-kinase catalytic subunit delta isoform isoform X1 [K00922; EC 2.7.1.153]
- 122123339: phosphatidylinositol 4,5-bisphosphate 3-kinase catalytic subunit delta isoform-like [K00922; EC 2.7.1.153]
- Plpp1 (122117126): phospholipid phosphatase 1 isoform X1 [K01080; EC 3.1.3.4, 3.1.3.113, 3.1.3.114, 3.1.3.115]
- 122122707: phospholipid phosphatase 3-like [K01080; EC 3.1.3.4, 3.1.3.113, 3.1.3.114, 3.1.3.115]
- Plpp2 (122122805): phospholipid phosphatase 2 isoform X1 [K01080; EC 3.1.3.4, 3.1.3.113, 3.1.3.114, 3.1.3.115]
- Plpp3 (122124500): phospholipid phosphatase 3 [K01080; EC 3.1.3.4, 3.1.3.113, 3.1.3.114, 3.1.3.115]
- Pld1 (122107290): phospholipase D1 isoform X1 [K01115; EC 3.1.4.4]
- Pld2 (122108633): phospholipase D2 [K01115; EC 3.1.4.4]
- Plcg1 (122120202): 1-phosphatidylinositol 4,5-bisphosphate phosphodiesterase gamma-1 [K01116; EC 3.1.4.11]
- F2 (122104962): prothrombin [K01313; EC 3.4.21.5]
- Dnm3 (122103686): dynamin-3 isoform X1 [K01528; EC 3.6.5.5]
- Dnm1 (122109044): dynamin-1 isoform X1 [K01528; EC 3.6.5.5]
- Pik3r2 (122100872): LOW QUALITY PROTEIN: phosphatidylinositol 3-kinase regulatory subunit beta [K02649]
- 122108047: phosphoinositide-3-kinase regulatory subunit alpha/beta/delta [K02649]
- Pik3r1 (122117343): phosphatidylinositol 3-kinase regulatory subunit alpha isoform X1 [K02649]
- Prkca (122128350): protein kinase C alpha type [K02677; EC 2.7.11.13]
- Hras (122095011): GTPase HRas isoform X1 [K02833]
- Sos1 (122104519): son of sevenless homolog 1 isoform X1 [K03099]
- Sos2 (122106484): son of sevenless homolog 2 [K03099]
- F2r (122117244): proteinase-activated receptor 1 [K03914]
- Agtr1 (122095227): type-1 angiotensin II receptor [K04166]
- 122107404: C-X-C chemokine receptor type 1-like [K04175]
- Avpr1a (122124398): vasopressin V1a receptor [K04226]
- Avpr1b (122109721): vasopressin V1b receptor [K04227]
- Avpr2 (122097061): arginine vasopressin receptor 2 [K04228]
- Ptgfr (122107517): prostaglandin F receptor [K04262]
- Lpar6 (122112816): lysophosphatidic acid receptor 6 [K04273]
- Lpar4 (122097683): lysophosphatidic acid receptor 4 [K04275]
- Lpar1 (122121485): lysophosphatidic acid receptor 1 [K04289]
- Lpar2 (122100828): lysophosphatidic acid receptor 2 [K04291]
- Lpar3 (122106617): lysophosphatidic acid receptor 3 isoform X1 [K04294]
- Gna12 (122113573): guanine nucleotide-binding protein subunit alpha-12 [K04346]
- Rapgef4 (122120106): rap guanine nucleotide exchange factor 4 isoform X1 [K04351]
- Egf (122127051): pro-epidermal growth factor [K04357]
- Pdgfa (122113621): platelet-derived growth factor subunit A isoform X1 [K04359]
- Egfr (122112209): epidermal growth factor receptor isoform X1 [K04361; EC 2.7.10.1]
- Pdgfra (122106871): platelet-derived growth factor receptor alpha [K04363; EC 2.7.10.1]
- Grb2 (122128376): growth factor receptor-bound protein 2 isoform X1 [K04364]
- Raf1 (122107826): RAF proto-oncogene serine/threonine-protein kinase isoform X1 [K04366; EC 2.7.11.1]
- Map2k1 (122114391): dual specificity mitogen-activated protein kinase kinase 1 isoform X1 [K04368; EC 2.7.12.2]
- Map2k2 (122099331): dual specificity mitogen-activated protein kinase kinase 2 [K04369; EC 2.7.12.2]
- Mapk1 (122095844): mitogen-activated protein kinase 1 [K04371; EC 2.7.11.24]
- Mapk3 (122096287): mitogen-activated protein kinase 3 [K04371; EC 2.7.11.24]
- Akt2 (122097416): RAC-beta serine/threonine-protein kinase [K04456; EC 2.7.11.1]
- Akt1 (122101263): RAC-alpha serine/threonine-protein kinase [K04456; EC 2.7.11.1]
- Akt3 (122126696): RAC-gamma serine/threonine-protein kinase isoform X1 [K04456; EC 2.7.11.1]
- Rhoa (122095683): transforming protein RhoA [K04513]
- 122115017: transforming protein RhoA-like [K04513]
- Ins (122102073): insulin [K04526]
- Insr (122119565): insulin receptor isoform X1 [K04527; EC 2.7.10.1]
- Grm1 (122125197): metabotropic glutamate receptor 1 [K04603]
- Grm5 (122115429): metabotropic glutamate receptor 5 isoform X1 [K04604]
- Grm2 (122095718): metabotropic glutamate receptor 2 [K04605]
- Grm3 (122111913): metabotropic glutamate receptor 3 [K04606]
- Grm4 (122111366): metabotropic glutamate receptor 4 [K04607]
- Grm6 (122115391): metabotropic glutamate receptor 6 [K04608]
- Grm7 (122108085): metabotropic glutamate receptor 7 [K04609]
- Grm8 (122121813): metabotropic glutamate receptor 8 [K04610]
- 122124612: guanine nucleotide-binding protein G(s) subunit alpha isoform X1 [K04632]
- 122124614: neuroendocrine secretory protein 55-like [K04632]
- Gna13 (122128327): guanine nucleotide-binding protein subunit alpha-13 [K04639]
- Sphk2 (122125497): sphingosine kinase 2 [K04718; EC 2.7.1.91]
- Sphk1 (122128393): sphingosine kinase 1 isoform X1 [K04718; EC 2.7.1.91]
- 122107411: C-X-C chemokine receptor type 2-like [K05050]
- Pdgfrb (122118168): platelet-derived growth factor receptor beta [K05089; EC 2.7.10.1]
- Kit (122106872): mast/stem cell growth factor receptor Kit isoform X1 [K05091; EC 2.7.10.1]
- Avp (122120471): arginine vasopressin [K05242]
- Pdgfc (122097855): platelet-derived growth factor C [K05450]
- Pdgfd (122104212): platelet-derived growth factor D isoform X1 [K05450]
- Kitlg (122119178): kit ligand isoform X1 [K05461]
- Fyn (122108458): tyrosine-protein kinase Fyn isoform X1 [K05703; EC 2.7.10.2]
- Syk (122113605): tyrosine-protein kinase SYK isoform X1 [K05855; EC 2.7.10.2]
- Plcb3 (122105124): 1-phosphatidylinositol 4,5-bisphosphate phosphodiesterase beta-3 [K05858; EC 3.1.4.11]
- Plcb2 (122114401): 1-phosphatidylinositol 4,5-bisphosphate phosphodiesterase beta-2 isoform X1 [K05858; EC 3.1.4.11]
- Plcb1 (122120299): 1-phosphatidylinositol 4,5-bisphosphate phosphodiesterase beta-1 isoform X1 [K05858; EC 3.1.4.11]
- Plcb4 (122120360): 1-phosphatidylinositol 4,5-bisphosphate phosphodiesterase beta-4 [K05858; EC 3.1.4.11]
- Ptk2b (122123482): protein-tyrosine kinase 2-beta isoform X1 [K05871; EC 2.7.10.2]
- Shc1 (122109169): SHC-transforming protein 1 isoform X1 [K06279]
- Mtor (122121508): serine/threonine-protein kinase mTOR [K07203; EC 2.7.11.1]
- Tsc1 (122108951): hamartin isoform X1 [K07206]
- Tsc2 (122123834): tuberin isoform X1 [K07207]
- Rheb (122105955): GTP-binding protein Rheb [K07208]
- Ptpn11 (122098592): tyrosine-protein phosphatase non-receptor type 11 isoform X1 [K07293; EC 3.1.3.48]
- Kras (122098841): GTPase KRas isoform X1 [K07827]
- Nras (122118367): GTPase NRas [K07828]
- Rras (122125793): ras-related protein R-Ras [K07829]
- Rras2 (122117759): ras-related protein R-Ras2 [K07830]
- Mras (122095273): ras-related protein M-Ras [K07831]
- Rala (122120863): ras-related protein Ral-A [K07834]
- Ralb (122112437): ras-related protein Ral-B [K07835]
- Arf1 (122098931): ADP-ribosylation factor 1 [K07937]
- Arl17a (122103291): ADP-ribosylation factor-like 17-like isoform X1 [K07937]
- 122120604: ADP-ribosylation factor 1-like [K07937]
- Arf6 (122106461): ADP-ribosylation factor 6 [K07941]
- Fcer1g (122109578): high affinity immunoglobulin epsilon receptor subunit gamma [K07983]
- Rapgef3 (122106262): rap guanine nucleotide exchange factor 3 isoform X1 [K08014]
- Adcy1 (122128067): adenylate cyclase type 1 [K08041; EC 4.6.1.1]
- Adcy2 (122120987): adenylate cyclase type 2 [K08042; EC 4.6.1.1]
- Adcy3 (122122500): adenylate cyclase type 3 isoform X1 [K08043; EC 4.6.1.1]
- Adcy4 (122113375): adenylate cyclase type 4 [K08044; EC 4.6.1.1]
- Adcy5 (122097950): adenylate cyclase type 5 [K08045; EC 4.6.1.1]
- Adcy6 (122106258): adenylate cyclase type 6 isoform X1 [K08046; EC 4.6.1.1]
- Adcy7 (122119361): adenylate cyclase type 7 isoform X1 [K08047; EC 4.6.1.1]
- Adcy8 (122125337): adenylate cyclase type 8 isoform X1 [K08048; EC 4.6.1.1]
- Adcy9 (122123783): adenylate cyclase type 9 isoform X1 [K08049; EC 4.6.1.1]
- Fcer1a (122109563): high affinity immunoglobulin epsilon receptor subunit alpha [K08089]
- Ms4a2 (122104822): high affinity immunoglobulin epsilon receptor subunit beta [K08090]
- Gab2 (122116519): GRB2-associated-binding protein 2 isoform X1 [K08091]
- Lpar5 (122101959): lysophosphatidic acid receptor 5 [K08390]
- Ralgds (122109018): ral guanine nucleotide dissociation stimulator isoform X1 [K08732]
- 122114492: uncharacterized protein LOC122114492 isoform X1 [K08732]
- 122114847: LOW QUALITY PROTEIN: ral guanine nucleotide dissociation stimulator-like [K08732]
- 122120732: ral guanine nucleotide dissociation stimulator-like [K08732]
- 122120746: ral guanine nucleotide dissociation stimulator-like [K08732]
- 122120747: ral guanine nucleotide dissociation stimulator-like [K08732]
- 122120774: ral guanine nucleotide dissociation stimulator-like [K08732]
- 122120806: ral guanine nucleotide dissociation stimulator-like [K08732]
- 122120809: ral guanine nucleotide dissociation stimulator-like [K08732]
- 122120812: ral guanine nucleotide dissociation stimulator-like [K08732]
- 122120814: ral guanine nucleotide dissociation stimulator-like [K08732]
- 122120818: ral guanine nucleotide dissociation stimulator-like [K08732]
- 122120862: ral guanine nucleotide dissociation stimulator-like [K08732]
- 122120901: ral guanine nucleotide dissociation stimulator-like [K08732]
- 122120903: ral guanine nucleotide dissociation stimulator-like [K08732]
- 122120905: ral guanine nucleotide dissociation stimulator-like [K08732]
- 122124476: ral guanine nucleotide dissociation stimulator-like [K08732]
- Gab1 (122127211): GRB2-associated-binding protein 1 isoform X1 [K09593]
- Agt (122113292): angiotensinogen [K09821]
- Cxcl8 (122106900): interleukin-8 [K10030]
- Agpat2 (122108993): 1-acyl-sn-glycerol-3-phosphate acyltransferase beta [K13509; EC 2.3.1.51]
- Agpat1 (122111056): 1-acyl-sn-glycerol-3-phosphate acyltransferase alpha [K13509; EC 2.3.1.51]
- Agpat3 (122114262): 1-acyl-sn-glycerol-3-phosphate acyltransferase gamma [K13523; EC 2.3.1.51, 2.3.1.-]
- Agpat4 (122116097): 1-acyl-sn-glycerol-3-phosphate acyltransferase delta [K13523; EC 2.3.1.51, 2.3.1.-]
- Pla2g4a (122103830): cytosolic phospholipase A2 [K16342; EC 3.1.1.4]
- Pla2g4e (122114427): cytosolic phospholipase A2 epsilon [K16342; EC 3.1.1.4]
- Pla2g4f (122114429): cytosolic phospholipase A2 zeta [K16342; EC 3.1.1.4]
- 122114610: LOW QUALITY PROTEIN: cytosolic phospholipase A2 beta-like [K16342; EC 3.1.1.4]
- Pla2g4d (122114616): cytosolic phospholipase A2 delta [K16342; EC 3.1.1.4]
- Pla2g4c (122125680): cytosolic phospholipase A2 gamma [K16342; EC 3.1.1.4]
- Pdgfb (122123581): platelet-derived growth factor subunit B [K17386]
- Shc2 (122122823): SHC-transforming protein 2 [K17447]
- Shc3 (122113790): SHC-transforming protein 3 [K17448]
- Shc4 (122114464): LOW QUALITY PROTEIN: SHC-transforming protein 4 [K17449]
- Cyth1 (122096598): cytohesin-1 [K18441]
- Cyth3 (122113599): cytohesin-3 [K18441]
- Cyth4 (122119293): cytohesin-4 [K18441]
- Cyth2 (122125868): cytohesin-2 [K18441]
- Agpat5 (122125266): 1-acyl-sn-glycerol-3-phosphate acyltransferase epsilon [K19007; EC 2.3.1.51]
- Pik3cg (122111901): phosphatidylinositol 4,5-bisphosphate 3-kinase catalytic subunit gamma isoform isoform X1 [K21289; EC 2.7.1.153]
- Pik3r6 (122119152): phosphoinositide 3-kinase regulatory subunit 6 [K21290]
- Pik3r5 (122120285): phosphoinositide 3-kinase regulatory subunit 5 [K21290]
- Dnm2 (122119818): dynamin-2 isoform X1 [K23484; EC 3.6.5.5]
